Naphthalene degradation - Allosaccharopolyspora coralli
KEGG pathway sace00626
Organism: Allosaccharopolyspora coralli (Prokaryotes > Bacteria > Actinomycetota > Allosaccharopolyspora)
The steps and any description are KEGG's general ones. This genome's genes are matched to them by orthology.
Class: Metabolism > Xenobiotics biodegradation and metabolism

Reactions:
- 1-Hydroxymethylnaphthalene => 1-Naphthaldehyde. 1-Hydroxymethylnaphthalene + NAD+ <=> 1-Naphthaldehyde + NADH + H+ (R06917, EC 1.1.1.1). Catalysed by S-(hydroxymethyl)glutathione dehydrogenase / alcohol dehydrogenase: GIY23_13235.
- (2-Naphthyl)methanol => 2-Naphthaldehyde. (2-Naphthyl)methanol + NAD+ <=> 2-Naphthaldehyde + NADH + H+ (R06927, EC 1.1.1.1). Catalysed by S-(hydroxymethyl)glutathione dehydrogenase / alcohol dehydrogenase: GIY23_13235.
